A KEGG organism pathway
Organism: Pantoea vagans C9-1 (Prokaryotes > Bacteria > Enterobacteria > Pantoea)
Genes are placed on KEGG's reference pathway by orthology. The organism may not use every step.

## Genes
- mutS (Pvag_2435): DNA mismatch repair protein mutS [K03555]
- mutL (Pvag_2794): DNA mismatch repair protein mutL [K03572]
- mutH (Pvag_2504): DNA mismatch repair protein mutH [K03573]
- uvrD (Pvag_3408): DNA helicase II [K03657; EC 5.6.2.4]
- sbcB (Pvag_1937): exodeoxyribonuclease I [K01141; EC 3.1.11.1]
- xseA (Pvag_2270): Exonuclease VII, large subunit [K03601; EC 3.1.11.6]
- xseB (Pvag_0361): exonuclease VII, small subunit [K03602; EC 3.1.11.6]
- exoX (Pvag_1650): exodeoxyribonuclease X [K10857; EC 3.1.11.-]
- recJ (Pvag_2516): Single-stranded DNA-specific exonuclease [K07462; EC 3.1.-.-]
- ssb (Pvag_3530): Single-stranded DNA-binding protein [K03111]
- dnaE (Pvag_0217): DNA polymerase III, alpha subunit [K02337; EC 2.7.7.7]
- dnaN (Pvag_3308): DNA polymerase III, beta-subunit [K02338; EC 2.7.7.7]
- dnaX (Pvag_0411): DNA polymerase III, tau and gamma subunits [K02343; EC 2.7.7.7]
- holA (Pvag_0494): DNA polymerase III, delta subunit [K02340; EC 2.7.7.7]
- holB (Pvag_0900): DNA polymerase III, delta' subunit [K02341; EC 2.7.7.7]
- dnaQ (Pvag_0243): DNA polymerase III epsilon subunit [K02342; EC 2.7.7.7]
- Pvag_1644: hypothetical protein [K02345; EC 2.7.7.7]
- holE (Pvag_1649): DNA polymerase III, theta subunit [K02345; EC 2.7.7.7]
- holC (Pvag_3720): DNA polymerase III, chi subunit [K02339; EC 2.7.7.7]
- holD (Pvag_0032): DNA polymerase III, psi subunit [K02344; EC 2.7.7.7]
- lig (Pvag_2198): DNA ligase [K01972; EC 6.5.1.2]
- yicF (Pvag_3210): DNA ligase [K01972; EC 6.5.1.2]
- dam (Pvag_2935): DNA adenine methylase [K06223; EC 2.1.1.72]

This pathway is Mismatch repair - Pantoea vagans C9-1.
KEGG pathway pva03430
Class: Genetic Information Processing > Replication and repair
